A KEGG organism pathway
Organism: Nitrosospira lacus (Prokaryotes > Bacteria > Betaproteobacteria > Nitrosospira)
Derived from the reference map by orthology, which does not show that the pathway is active here.

Genes:
  EBAPG3_006165: preprotein translocase subunit SecY [K03076]
  EBAPG3_005985: preprotein translocase subunit SecE [K03073]
  EBAPG3_012520: preprotein translocase subunit SecG [K03075]
  secD (EBAPG3_000550): protein translocase subunit SecD [K03072]
  secF (EBAPG3_000545): protein translocase subunit SecF [K03074]
  yajC (EBAPG3_000555): preprotein translocase subunit YajC [K03210]
  EBAPG3_002575: membrane protein insertase YidC [K03217]
  EBAPG3_000765: preprotein translocase subunit SecA [K03070; EC 7.4.2.8]
  EBAPG3_012350: protein-export chaperone SecB [K03071]
  EBAPG3_013655: signal recognition particle protein [K03106; EC 3.6.5.4]
  EBAPG3_002760: signal recognition particle-docking protein FtsY [K03110]
  EBAPG3_006285: twin-arginine translocase subunit TatA [K03116]
  tatB (EBAPG3_006280): twin-arginine translocase subunit TatB [K03117]
  tatC (EBAPG3_006275): twin-arginine translocase subunit TatC [K03118]
  lepB (EBAPG3_011555): signal peptidase I [K03100; EC 3.4.21.89]
  EBAPG3_003175: signal peptidase II [K03101; EC 3.4.23.36]

The pathway described above: Protein export - Nitrosospira lacus
KEGG pathway nlc03060
Class: Genetic Information Processing > Folding, sorting and degradation
